L-serine biosynthesis in Shimazuella alba

Class: Amino-acid biosynthesis. Proteins placed by automatic annotation (unreviewed entries).

Sub-pathway: L-serine from 3-phospho-D-glycerate
Step 1 of 3: phosphoglycerate dehydrogenase (EC 1.1.1.95); 2-oxoglutarate reductase (EC 1.1.1.399). Genes: GSM42_00340 (A0A6I4VP85)
  (2R)-3-phosphoglycerate + NAD(+) = 3-phosphooxypyruvate + NADH + H(+) [RHEA:12641]
  (R)-2-hydroxyglutarate + NAD(+) = 2-oxoglutarate + NADH + H(+) [RHEA:49612]
